RNA biosynthesis > organelle machinery > RNA polymerase activities > plastid-encoded RNA polymerase (PEP) complex
Setaria italica, MapMan bin assignment (PLAZA 5.0)

Identifier: 15.6.1.2
Parent bin: RNA biosynthesis > organelle machinery > RNA polymerase activities
Child terms with annotated genes: RNA biosynthesis > organelle machinery > RNA polymerase activities > plastid-encoded RNA polymerase (PEP) complex > core components (3); RNA biosynthesis > organelle machinery > RNA polymerase activities > plastid-encoded RNA polymerase (PEP) complex > essential co-factor components (12); RNA biosynthesis > organelle machinery > RNA polymerase activities > plastid-encoded RNA polymerase (PEP) complex > regulatory co-factor components (10)

RNA biosynthesis > organelle machinery > RNA polymerase activities > plastid-encoded RNA polymerase (PEP) complex > core components (3):
Seita.4G161400, Seita.J010800, Seita.J010400

RNA biosynthesis > organelle machinery > RNA polymerase activities > plastid-encoded RNA polymerase (PEP) complex > essential co-factor components (12):
Seita.3G126200, Seita.4G031200, Seita.5G332400, Seita.5G383200, Seita.5G417800, Seita.6G129100, Seita.7G328500, Seita.8G016200, Seita.9G030000, Seita.9G173300, Seita.9G231500, Seita.9G333200

RNA biosynthesis > organelle machinery > RNA polymerase activities > plastid-encoded RNA polymerase (PEP) complex > regulatory co-factor components (10):
Seita.1G353900, Seita.2G194300, Seita.3G023600, Seita.5G288000, Seita.5G451200, Seita.6G105200, Seita.7G164700, Seita.7G223200, Seita.9G028800, Seita.9G305300
